MapMan bin: Cell wall organisation > lignin > monolignol biosynthesis > Cyt-P450 hydroxylase electron supply
Species: Erigeron canadensis
Database: MapMan bin assignment (PLAZA 5.0)
Identifier: 21.6.1.10
Parent bin: Cell wall organisation > lignin > monolignol biosynthesis
Child terms with annotated genes: Cell wall organisation > lignin > monolignol biosynthesis > Cyt-P450 hydroxylase electron supply > NADPH:cytochrome P450 reductase (CPR) (3)

Cell wall organisation > lignin > monolignol biosynthesis > Cyt-P450 hydroxylase electron supply > NADPH:cytochrome P450 reductase (CPR) (3):
- ECA240G1318
- ECA236G3859
- ECA234G4507
